Organism: Streptomyces finlayi. Proteins placed by automatic annotation (unreviewed entries).

Member: assimilatory sulfite reductase (ferredoxin) (EC 1.8.7.1). Genes: nirB (F0344_25445, A0A7G7BQ85)
  hydrogen sulfide + 6 oxidized [2Fe-2S]-[ferredoxin] + 3 H2O = sulfite + 6 reduced [2Fe-2S]-[ferredoxin] + 7 H(+) [RHEA:23132]

Pathway: nitrate reduction (assimilation) (nitrogen metabolism) in Streptomyces finlayi.
